MapMan bin: RNA biosynthesis > RNA polymerase II-dependent transcription > RNA polymerase-II assembly and nuclear import
Species: Phyllostachys edulis
Database: MapMan bin assignment (PLAZA 5.0)
Identifier: 15.3.1
Parent bin: RNA biosynthesis > RNA polymerase II-dependent transcription
Child terms with annotated genes: RNA biosynthesis > RNA polymerase II-dependent transcription > RNA polymerase-II assembly and nuclear import > assembly factor (RPAP3) (2); RNA biosynthesis > RNA polymerase II-dependent transcription > RNA polymerase-II assembly and nuclear import > nuclear import factor (RIMA) (6); RNA biosynthesis > RNA polymerase II-dependent transcription > RNA polymerase-II assembly and nuclear import > nuclear import factor (GPN1/QQT2) (2); RNA biosynthesis > RNA polymerase II-dependent transcription > RNA polymerase-II assembly and nuclear import > nuclear import factor (GPN2/QQT1) (1); RNA biosynthesis > RNA polymerase II-dependent transcription > RNA polymerase-II assembly and nuclear import > nuclear import factor (GPN3) (1)

RNA biosynthesis > RNA polymerase II-dependent transcription > RNA polymerase-II assembly and nuclear import > assembly factor (RPAP3) (2):
PH02Gene04351, PH02Gene25221

RNA biosynthesis > RNA polymerase II-dependent transcription > RNA polymerase-II assembly and nuclear import > nuclear import factor (RIMA) (6):
PH02Gene04329, PH02Gene16483, PH02Gene17189, PH02Gene22205, PH02Gene44027, PH02Gene47719

RNA biosynthesis > RNA polymerase II-dependent transcription > RNA polymerase-II assembly and nuclear import > nuclear import factor (GPN1/QQT2) (2):
- PH02Gene07768
- PH02Gene19686

RNA biosynthesis > RNA polymerase II-dependent transcription > RNA polymerase-II assembly and nuclear import > nuclear import factor (GPN2/QQT1) (1):
- PH02Gene06242

RNA biosynthesis > RNA polymerase II-dependent transcription > RNA polymerase-II assembly and nuclear import > nuclear import factor (GPN3) (1):
- PH02Gene21255
